Organism: Mimulus guttatus
Source: MguttatusCyc enzyme list, placed on PMN pathways by enzyme name (computationally predicted pathway/genome database)

Reaction steps:
1. ATP + β-D-fructofuranose 6-phosphate => H+ + ADP + β-D-fructofuranose 1,6-bisphosphate (EC 2.7.1.11)
   enzyme: 6-phosphofructokinase, encoded by Migut.C00751, Migut.K00561, Migut.K00774, Migut.A00175, Migut.E01545, Migut.M01468, Migut.H02313, Migut.H00007, Migut.F00525
2. β-D-fructofuranose 6-phosphate + diphosphate => H+ + phosphate + β-D-fructofuranose 1,6-bisphosphate (EC 2.7.1.90)
   enzyme: diphosphate:fructose-6-phosphate 1-phosphotransferase, encoded by Migut.M01367, Migut.N02993, Migut.N01693, Migut.H01592, Migut.C00344
3. β-D-fructofuranose 1,6-bisphosphate <=> glycerone phosphate + D-glyceraldehyde 3-phosphate (EC 4.1.2.13)
   enzyme: fructose-bisphosphate aldolase, encoded by Migut.L01014, Migut.L01757, Migut.B00177, Migut.E00387, Migut.M01618, Migut.H02479
   follows step 1
4. glycerone phosphate <=> D-glyceraldehyde 3-phosphate (EC 5.3.1.1)
   enzyme: triose-phosphate isomerase, encoded by Migut.B00166, Migut.N00912, Migut.F00786
5. D-glyceraldehyde 3-phosphate + phosphate + NAD+ <=> H+ + 3-phospho-D-glyceroyl phosphate + NADH (EC 1.2.1.12)
   enzyme: glyceraldehyde-3-phosphate dehydrogenase, encoded by Migut.C00371, Migut.K01438, Migut.I00488, Migut.K00690, Migut.E00836, Migut.E00683, Migut.M01518, Migut.E00237, Migut.H00064, Migut.H01664, Migut.C00372
   follows step 3
6. 3-phospho-D-glyceroyl phosphate + ADP <=> 3-phospho-D-glycerate + ATP (EC 2.7.2.3)
   enzyme: phosphoglycerate kinase, encoded by Migut.J00502, Migut.H01669, Migut.H01668
7. D-glyceraldehyde 3-phosphate + NADP+ + H2O => 2 H+ + 3-phospho-D-glycerate + NADPH (EC 1.2.1.9)
   enzyme: NADP-dependent glyceraldehyde-3-phosphate dehydrogenase, encoded by Migut.J01334
   follows step 4
8. 3-phospho-D-glycerate <=> 2-phospho-D-glycerate (EC 5.4.2.12)
   enzyme: 2,3-bisphosphoglycerate-independent phosphoglycerate mutase, encoded by Migut.K00870, Migut.H01273
   follows step 6
9. 2-phospho-D-glycerate <=> phosphoenolpyruvate + H2O (EC 4.2.1.11)
   enzyme: enolase, encoded by Migut.I00359, Migut.J00994, Migut.D02142
10. H+ + phosphoenolpyruvate + ADP => pyruvate + ATP (EC 2.7.1.40)
   enzyme: pyruvate kinase, encoded by Migut.L00228, Migut.L00614, Migut.L01742, Migut.B00475, Migut.E00918, Migut.E00917, Migut.J00493, Migut.N00533, Migut.N00225, Migut.G00393, Migut.G00405, Migut.F01062, Migut.F00920, Migut.F00232, Migut.F00257
11. coenzyme A + a [pyruvate dehydrogenase E2 protein] N6-S-acetyldihydrolipoyl-L-lysine => acetyl-CoA + a [pyruvate dehydrogenase E2 protein] N6-dihydrolipoyl-L-lysine (EC 2.3.1.12)
   enzyme: lipoate acetyltransferase, encoded by Migut.L01074, Migut.C01244, Migut.L01393, Migut.E00327, Migut.I01049, Migut.D00952, Migut.F00923
   follows step 13
12. a [pyruvate dehydrogenase E2 protein] N6-dihydrolipoyl-L-lysine + NAD+ => a [pyruvate dehydrogenase E2 protein] N6-lipoyl-L-lysine + NADH + H+ (EC 1.8.1.4)
   enzyme: dihydrolipoamide dehydrogenase, encoded by Migut.M00329, Migut.N01387, Migut.N00020, Migut.G01094, Migut.G00090, Migut.G00020, Migut.G00018, Migut.G00021
13. pyruvate + a [pyruvate dehydrogenase E2 protein] N6-lipoyl-L-lysine + H+ => a [pyruvate dehydrogenase E2 protein] N6-S-acetyldihydrolipoyl-L-lysine + CO2 (EC 1.2.4.1)
   enzyme: pyruvate:[dihydrolipoyllysine-residue acetyltransferase]-lipoyllysine 2-oxidoreductase, encoded by Migut.D01961, Migut.D01297, Migut.L01378, Migut.K00991, Migut.E00131, Migut.M00657, Migut.O00356, Migut.D01762
14. fumarate + H2O <=> (S)-malate (EC 4.2.1.2)
   enzyme: fumarase C, encoded by Migut.D00123
   follows step 22
15. (S)-malate + NAD+ <=> oxaloacetate + NADH + H+ (EC 1.1.1.37)
   enzyme: malate dehydrogenase, encoded by Migut.D01813, Migut.K00532, Migut.I00900, Migut.I00183, Migut.E01535, Migut.A00187, Migut.N00148, Migut.J01106, Migut.N01763, Migut.H00307, Migut.H01978, Migut.N01114, Migut.G00518, Migut.N00269, Migut.H01977, Migut.D00993, Migut.F01686
16. acetyl-CoA + H2O + oxaloacetate => citrate + coenzyme A + H+ (EC 2.3.3.3, 2.3.3.16, 2.3.3.1)
   enzyme: citrate synthase, encoded by Migut.O00475, Migut.M00216, Migut.N01657
17. citrate <=> cis-aconitate + H2O (EC 4.2.1.3)
   enzyme: aconitase, encoded by Migut.M01755, Migut.M00415
18. cis-aconitate + H2O <=> D-threo-isocitrate (EC 4.2.1.3)
   enzyme: aconitase, encoded by Migut.M01755, Migut.M00415
19. NAD+ + D-threo-isocitrate => 2-oxoglutarate + NADH + CO2 (EC 1.1.1.286, 1.1.1.41)
   enzyme: isocitrate dehydrogenase, encoded by Migut.L01686, Migut.K01086, Migut.K01388, Migut.J00544, Migut.J00543, Migut.N01351, Migut.H01648
20. 2-oxoglutarate + coenzyme A + NAD+ => succinyl-CoA + CO2 + NADH (EC 1.2.1.105)
   no enzyme is linked to this step in the database
21. succinyl-CoA + ADP + phosphate <=> succinate + coenzyme A + ATP (EC 6.2.1.5)
   enzyme: succinyl-CoA synthetase, encoded by Migut.N02218, Migut.N00791, Migut.D00454, Migut.F00794
22. an electron-transfer quinone + succinate [in] <=> an electron-transfer quinol + fumarate [in] (EC 1.3.5.1; location: inner membrane (sensu Gram-negative Bacteria))
   enzyme: succinate dehydrogenase, encoded by Migut.D01835, Migut.D02371, Migut.L00112, Migut.D01788, Migut.L00517, Migut.L00516, Migut.K01430, Migut.B01844, Migut.H00043, Migut.D02374

Genes (125): Migut.C00751, Migut.K00561, Migut.K00774, Migut.A00175, Migut.E01545, Migut.M01468, Migut.H02313, Migut.H00007, Migut.F00525, Migut.M01367, Migut.N02993, Migut.N01693, Migut.H01592, Migut.C00344, Migut.L01014, Migut.L01757, Migut.B00177, Migut.E00387, Migut.M01618, Migut.H02479, Migut.B00166, Migut.N00912, Migut.F00786, Migut.C00371, Migut.K01438, Migut.I00488, Migut.K00690, Migut.E00836, Migut.E00683, Migut.M01518, Migut.E00237, Migut.H00064, Migut.H01664, Migut.C00372, Migut.J00502, Migut.H01669, Migut.H01668, Migut.J01334, Migut.K00870, Migut.H01273, Migut.I00359, Migut.J00994, Migut.D02142, Migut.L00228, Migut.L00614, Migut.L01742, Migut.B00475, Migut.E00918, Migut.E00917, Migut.J00493, Migut.N00533, Migut.N00225, Migut.G00393, Migut.G00405, Migut.F01062, Migut.F00920, Migut.F00232, Migut.F00257, Migut.L01074, Migut.C01244, Migut.L01393, Migut.E00327, Migut.I01049, Migut.D00952, Migut.F00923, Migut.M00329, Migut.N01387, Migut.N00020, Migut.G01094, Migut.G00090, Migut.G00020, Migut.G00018, Migut.G00021, Migut.D01961, Migut.D01297, Migut.L01378, Migut.K00991, Migut.E00131, Migut.M00657, Migut.O00356, Migut.D01762, Migut.D00123, Migut.D01813, Migut.K00532, Migut.I00900, Migut.I00183, Migut.E01535, Migut.A00187, Migut.N00148, Migut.J01106, Migut.N01763, Migut.H00307, Migut.H01978, Migut.N01114, Migut.G00518, Migut.N00269, Migut.H01977, Migut.D00993, Migut.F01686, Migut.O00475, Migut.M00216, Migut.N01657, Migut.M01755, Migut.M00415, Migut.L01686, Migut.K01086, Migut.K01388, Migut.J00544, Migut.J00543, Migut.N01351, Migut.H01648, Migut.N02218, Migut.N00791, Migut.D00454, Migut.F00794, Migut.D01835, Migut.D02371, Migut.L00112, Migut.D01788, Migut.L00517, Migut.L00516, Migut.K01430, Migut.B01844, Migut.H00043, Migut.D02374

Pathway name: superpathway of cytosolic glycolysis (plants), pyruvate dehydrogenase and TCA cycle

Identifier: PWY-5464
Pathway class: Generation of Precursor Metabolites and Energy
Sub-pathways: TCA cycle II (plants and fungi); glycolysis IV (plant cytosol); pyruvate decarboxylation to acetyl CoA
Linked pathways: β-D-fructofuranose 6-phosphate -> sucrose degradation III (sucrose invertase)
Expected taxonomic range: Viridiplantae
Evidence in the reference record: author statement, experimental
References: PMID 16798850

Summary (from the reference record of this pathway):
The glycolysis pathway represented here is also known as the 'Embden-Meyerhof-Parnas pathway'. First identified in yeast cells and mammalian tissue, it is now also seen as the 'central' metabolic pathway in plants, and can be found, if at least in part, in all organisms. Glycolysis has evolved as a catabolic anaerobic pathway that fulfills two essential functions: i) it oxidizes hexoses to generate ATP, reductants and pyruvate, and ii) it is an amphibolic pathway (pathway that involves both catabolism and anabolism) because it can reversibly produce hexoses from various low-molecular weight molecules. The ultimate purpose of the pathway is to convert carbon in its reduced form in storage carbohydrates (e.g. glycogen, starch and simpler carbohydrates such as sucrose, D-glucose and D-galactose). In plants, glycolysis is the predominant pathway fueling respiration (see TCA cycle) because, unlike animal mitochondria, plant mitochondria rarely respire fatty acids. In plants, this pathway occurs in two different subcellular locations: the cytosol and plastids, which are the sites of sucrose degradation III and starch degradation II, respectively. Whereas the plastidic glycolysis pathway (see glycolysis I) is identical to the conventional microbial glycolysis, the cytosolic pathway (i.e. this pathway) is slightly modified. These pathways can interact with one another though the action of highly selective transporters present in the inner plastid envelope. In chloroplasts in the dark, as well as in plastids of non-photosynthetic tissues, the primary function of glycolysis I is the degradation of starch to generate carbon skeletons, reductants and ATP for anabolic pathways such as that of fatty acid biosynthesis initiation I via acetyl-CoA biosynthesis (from pyruvate). In the cytosol, the same products are generated from the degradation of sucrose. The pathway starts with β-D-glucose-6-phosphate, which is made available from a variety of sources (in the plant plastids, it results from starch degradation II). The first committed step of glycolysis is the reversible conversion of β-D-glucose-6-phosphate into D-fructose-6-phosphate by an hexose phosphate isomerase, which changes the pyranose configuration of glucose into the furanose configuration of fructose. The second step is catalyzed by a phosphofructokinase in the presence of ATP; this step is irreversible (in the cytosol of plants, see sucrose degradation III, an alternative enzyme uses diphosphate instead of ATP). The third step is catalyzed by an aldolase which cleaves fructose-1,6-bisphosphate into interconvertable (they are keto-enol tautomers) two three-carbon fragments: D-glyceraldehyde-3-phosphate and dihydroxyacetone phosphate. The interconversion of these tautomers is facilitated by a triose phosphate isomerase. The following reaction, which adds one phosphate residue to D-glyceraldehyde-3-phosphate to form 1,3-bisphospho-D-glycerate, is freely reversible and requires NAD+ and phosphate. The next step releases one molecule of ATP during the conversion of 1,3-bisphospho-D-glycerate into 3-phospho-D-glycerate by a Mg2+-dependent glyceraldehyde-3-phosphate kinase. The next step requires little energy change and leads to the reversible transfer of a phosphate group from the 3- to the 2-hydroxyl group of glycerate, leading to the formation of 2-phospho-D-glycerate. The removal of a molecule of water by an enolase in the presence of Mg2+ converts 2-phospho-D-glycerate into phosphoenolpyruvate. The final step of glycolysis involves the ketolization of phosphoenolpyruvate to pyruvate by a pyruvate kinase, leading to the release of a molecule of ATP. In the cytosol, there are two alternative reactions to the plastidic pathway: EC 2.7.1.90 and EC 1.2.1.9. The former represents an alternative to EC 2.7.1.11; this reaction utilizes diphosphate rather than ATP to convert D-fructose-6-phosphate to fructose-1,6-bisphosphate. The plant cytosol lacks soluble inorganic alkaline pyrophosphatases (PPiases) and, consequently, contains higher concentrations of diphosphate (up to 0.3 mM ). It has been proposed that the utilization of pyrophosphate rather than that of ATP in glycolysis is favored under nutritional Pi deprivation or oxygen deficiency [PMID 15012287]. The latter reaction, EC 1.2.1.9, provides a bypass between D-glyceraldehyde-3-phosphate and 3-phospho-D-glycerate, which allows for their conversion without phosphorylation by a non-phosphorylating glyceraldehyde 3-P dehydrogenase [PMID 15012287, 16927206]. This reaction produces NADPH but not ATP. The overall process, which requires the initial investment of one molecule of ATP to produce fructose-1,6-bisphosphate, yields four molecules of ATP and two molecules of NADH for every molecule of hexose fed to the system. The fate of the final product of glycolysis, pyruvate, depends on the state of the oxygen supply and can be consumed, for example, by the TCA cycle via the formation acetyl-CoA in aerobic conditions, or degraded to ethanol or lactate under anaerobic conditions (see sucrose degradation to ethanol and lactate (anaerobic)).
